Pathway: Other glycan degradation - Trichomonas vaginalis
KEGG pathway tva00511
Organism: Trichomonas vaginalis (Eukaryotes > Protists > Metamonada > Trichomonads)
Derived from the reference map by orthology, which does not show that the pathway is active here.
Class: Metabolism > Glycan biosynthesis and metabolism

Genes
TVAGG3_0666940 (4727467): glucosylceramidase protein [K01201; EC 3.2.1.45]
TVAGG3_1068180 (4730672): glucosylceramidase protein [K01201; EC 3.2.1.45]
TVAGG3_0668240 (4730872): glucosylceramidase protein [K01201; EC 3.2.1.45]
TVAGG3_0357480 (4737861): glucosylceramidase protein [K01201; EC 3.2.1.45]
TVAGG3_0357380 (4738444): glucosylceramidase protein [K01201; EC 3.2.1.45]
TVAGG3_0761510 (4754880): glycosyl hydrolase [K12373; EC 3.2.1.52]
TVAGG3_0868310 (4760225): glycosyl hydrolase [K01191; EC 3.2.1.24]
TVAGG3_0235560 (4761714): alpha-l-fucosidase family [K01206; EC 3.2.1.51]
TVAGG3_0350470 (4765836): alpha-l-fucosidase family [K01206; EC 3.2.1.51]
TVAGG3_0980800 (4768426): glycosyl hydrolase [K12373; EC 3.2.1.52]
TVAGG3_0069430 (4770082): sialidase 1 (lysosomal sialidase) family [K01186; EC 3.2.1.18]
TVAGG3_0147040 (4770603): glucosylceramidase protein [K01201; EC 3.2.1.45]
TVAGG3_0989800 (4775875): glycosyl hydrolase [K12373; EC 3.2.1.52]
TVAGG3_1011730 (5463743): mannose metabolic process [K01191; EC 3.2.1.24]
TVAGG3_0302530 (5465586): beta-galactosidase [K01190; EC 3.2.1.23]
TVAGG3_0667710 (75665941): glucosylceramidase protein [K01201; EC 3.2.1.45]
TVAGG3_0667720 (75665942): glucosylceramidase protein [K01201; EC 3.2.1.45]
TVAGG3_1068420 (75685091): glucosylceramidase protein [K01201; EC 3.2.1.45]

Related pathways
N-Glycan biosynthesis
